Organism: Methylobacterium pseudosasicola. Proteins placed by automatic annotation (unreviewed entries).

Sub-pathway: (S)-allantoin from urate
Step 1 of 3: factor independent urate hydroxylase (EC 1.7.3.3). Genes: SAMN05192568_102746 (A0A1I4Q084)
  urate + O2 + H2O = 5-hydroxyisourate + H2O2 [RHEA:21368]
Step 3 of 3: 2-oxo-4-hydroxy-4-carboxy-5-ureidoimidazoline decarboxylase (EC 4.1.1.97). Genes: SAMN05192568_1004244 (A0A1I4HGV0), SAMN05192568_108210 (A0A1I4UZK0)
  5-hydroxy-2-oxo-4-ureido-2,5-dihydro-1H-imidazole-5-carboxylate + H(+) = (S)-allantoin + CO2 [RHEA:26301]
Step 3 of 3: 2-oxo-4-hydroxy-4-carboxy-5-ureidoimidazoline decarboxylase (EC 4.1.1.97); hydroxyisourate hydrolase (EC 3.5.2.17). Genes: SAMN05192568_102748 (A0A1I4PZ50)
  5-hydroxy-2-oxo-4-ureido-2,5-dihydro-1H-imidazole-5-carboxylate + H(+) = (S)-allantoin + CO2 [RHEA:26301]
  5-hydroxyisourate + H2O = 5-hydroxy-2-oxo-4-ureido-2,5-dihydro-1H-imidazole-5-carboxylate + H(+) [RHEA:23736]

Not placed at a step:
Other members. Genes: SAMN05192568_10323 (A0A1I4QY78)

Pathway: urate degradation (purine metabolism) in Methylobacterium pseudosasicola.
